Tetrahydrofolylpolyglutamate biosynthesis in Salvator merianae

Class: Cofactor biosynthesis. Proteins placed by automatic annotation (unreviewed entries).

Member: tetrahydrofolate synthase (EC 6.3.2.17). Genes: ENSSMRG00000011150.1 (A0A8D0BQS9)
  (6S)-5,6,7,8-tetrahydrofolyl-(gamma-L-Glu)(n) + L-glutamate + ATP = (6S)-5,6,7,8-tetrahydrofolyl-(gamma-L-Glu)(n+1) + ADP + phosphate + H(+) [RHEA:10580]
